# Nervous System Lead Poisoning

Organism: Mus musculus
Source: Rat Genome Database disease ontology annotations
Evidence codes: ISO sequence orthology

Injury to the nervous system secondary to exposure to lead compounds. Two distinct clinical patterns occur in children (LEAD POISONING, NERVOUS SYSTEM, CHILDHOOD) and adults (LEAD POISONING, NERVOUS SYSTEM, ADULT). In children, lead poisoning typically produces an encephalopathy. In adults, exposure to toxic levels of lead is associated with a peripheral neuropathy.

Genes annotated directly (2):
- Alad (aminolevulinate, delta-, dehydratase): ISO from CTD PMID:21439310
- Ep300 (E1A binding protein p300): ISO PMID:24291742

Further genes annotated to more specific terms (1):
- Slc6a1 (solute carrier family 6 (neurotransmitter transporter, GABA), member 1)

Identifier: DOID:9007159
Synonyms: Lead-Induced Nervous System Diseases; Lead Neurotoxicity Syndrome; Lead Neurotoxicity Syndromes; Nervous System Plumbism; Neurologic Lead Poisoning; Neurologic Plumbism
Parent terms: is a Heavy Metal Poisoning, Nervous System; is a Lead Poisoning
Child terms with annotated genes: Nervous System Lead Poisoning, Adult (1)
